# KIF25
Organism: Homo sapiens
Evidence: text mining, prediction, high-throughput screens or automatic expansion of pathway diagrams; not curated as such by hand
Identifier: Q9UIL4
Protein name: Kinesin-like protein KIF25

Text-mined or predicted regulation:
Transcription factors without a cited paper, each regulates transcription of KIF25: CBX2, KLF3 [ReMap, DoRothEA confidence D]; CEBPA, CTCF, EGR1, GATA2, GATA3, STAT1 [PAZAR, DoRothEA confidence D]; SETDB1 [ENCODE-proximal, ReMap, DoRothEA confidence D]